Organism: Solanum lycopersicum
Source: MapMan bin assignment (MapMan store resource 539)

CFM-type factor families (7):
- LOC101254358 (chloroplastic group IIA intron splicing facilitator CRS1, chloroplastic)
- LOC101260010 (CRS2-associated factor 2, chloroplastic)
- LOC101244612 (CRM-domain containing factor CFM3A, chloroplastic/mitochondrial-like)
- LOC101264983 (uncharacterized LOC101264983)
- Solyc02g087250
- LOC101265696 (chloroplastic group IIB intron splicing facilitator CRS2, chloroplastic)
- LOC101265922 (CRS2-associated factor 1, chloroplastic)

Group-II intron helicase (1):
LOC101263737

Factor (1):
LOC101248094

Factor (1):
LOC101247961

Factor (1):
- LOC101260616 (peptidyl-tRNA hydrolase, mitochondrial)

Group-II intron helicase (1):
LOC101246924

Factor (1):
LOC101252524

Factor (1):
- LOC101249357 (uncharacterized LOC101249357)

MRNA factor (1):
- LOC101268344 (pentatricopeptide repeat-containing protein At1g30610, chloroplastic)

Factor (1):
- LOC101246211 (pentatricopeptide repeat-containing protein)

Factor (5):
- LOC101247645 (APO protein 1, chloroplastic)
- LOC101253278 (APO protein 4, mitochondrial)
- Solyc04g080110
- Solyc07g005570
- Solyc09g009400

Factor (1):
- LOC101262164 (pentatricopeptide repeat-containing protein)

Factor (1):
LOC101248463

Factor (1):
Solyc03g025700

Factor (1):
- LOC101263704 (uncharacterized LOC101263704)

Factor (2):
- LOC101244922 (pentatricopeptide repeat-containing protein)
- Solyc04g009730

Maturase (6):
matK, Solyc00g500048, Solyc00g500131, Solyc00g500201, Solyc00g500295, Solyc00g500330

Ribonuclease (1):
- LOC101253437 (ribonuclease III domain-containing protein RNC1, chloroplastic)

MapMan bin: RNA processing > organelle machinery > pre-RNA splicing > plastidial RNA splicing
Identifier: 16.6.1.1
Parent bin: RNA processing > organelle machinery > pre-RNA splicing
Child terms with annotated genes: RNA processing > organelle machinery > pre-RNA splicing > plastidial RNA splicing > CFM-type splicing factor families (7); RNA processing > organelle machinery > pre-RNA splicing > plastidial RNA splicing > group-II intron splicing RNA helicase (RH3) (1); RNA processing > organelle machinery > pre-RNA splicing > plastidial RNA splicing > splicing factor (mTERF4) (1); RNA processing > organelle machinery > pre-RNA splicing > plastidial RNA splicing > splicing factor (THA8) (1); RNA processing > organelle machinery > pre-RNA splicing > plastidial RNA splicing > splicing factor (cPTH ) (1); RNA processing > organelle machinery > pre-RNA splicing > plastidial RNA splicing > group-II intron splicing RNA helicase (ISE2) (1); RNA processing > organelle machinery > pre-RNA splicing > plastidial RNA splicing > splicing factor (CRR16) (1); RNA processing > organelle machinery > pre-RNA splicing > plastidial RNA splicing > splicing factor (U18-L8) (1); RNA processing > organelle machinery > pre-RNA splicing > plastidial RNA splicing > mRNA processing factor (SOT5) (1); RNA processing > organelle machinery > pre-RNA splicing > plastidial RNA splicing > splicing factor (OTP51) (1); RNA processing > organelle machinery > pre-RNA splicing > plastidial RNA splicing > organelle RNA splicing factor (APO) (5); RNA processing > organelle machinery > pre-RNA splicing > plastidial RNA splicing > splicing factor (PDM3) (1); RNA processing > organelle machinery > pre-RNA splicing > plastidial RNA splicing > splicing factor (PDM4) (1); RNA processing > organelle machinery > pre-RNA splicing > plastidial RNA splicing > splicing factor (OTP70) (1); RNA processing > organelle machinery > pre-RNA splicing > plastidial RNA splicing > splicing factor (HPE1) (1); RNA processing > organelle machinery > pre-RNA splicing > plastidial RNA splicing > trans-splicing factor (PPR4) (2); RNA processing > organelle machinery > pre-RNA splicing > plastidial RNA splicing > maturase (MatK) (6); RNA processing > organelle machinery > pre-RNA splicing > plastidial RNA splicing > ribonuclease (RNC1) (1)
